# Cell cycle organisation > DNA replication > initiation > GINS DNA replication fork maintenance complex > component PSF2

Organism: Beta vulgaris
Source: MapMan bin assignment (PLAZA 5.0)

Genes assigned to this bin (1):
- EL10Ac2g04744

Identifier: 13.2.2.5.2
Parent bin: Cell cycle organisation > DNA replication > initiation > GINS DNA replication fork maintenance complex
